Organism: Theobroma cacao
Source: CocoaCyc enzyme list, placed on PMN pathways by enzyme name (computationally predicted pathway/genome database)

Steps:
1. a stearoyl-[acp] + 2 reduced ferredoxin [iron-sulfur] cluster + dioxygen + 2 H+ => an oleoyl-[acp] + 2 oxidized ferredoxin [iron-sulfur] cluster + 2 H2O (EC 1.14.19.2)
   enzyme: stearoyl-[acyl-carrier-protein] 9-desaturase, encoded by Thecc.08G144500, Thecc.05G112800, Thecc.04G164700, Thecc.04G164900, Thecc.04G051600, Thecc.04G164600, Thecc.09G241200, Thecc.04G164800
2. an oleoyl-[acp] + H2O => a soluble [acyl-carrier protein] + oleate + H+ (EC 3.1.2.14)
   enzyme: Oleoyl-[acyl-carrier-protein] hydrolase, encoded by Thecc.02G215100, Thecc.06G082300, Thecc.01G220800, Thecc.03G045400, Thecc.03G132700, Thecc.09G116200
3. oleate + coenzyme A + ATP => oleoyl-CoA + AMP + diphosphate (EC 6.2.1.3)
   enzyme: acyl-CoA synthetase, encoded by Thecc.01G318300, Thecc.02G029700, Thecc.03G297300, Thecc.05G302800, Thecc.01G198400, Thecc.04G227800, Thecc.08G124800

Genes (21): Thecc.08G144500, Thecc.05G112800, Thecc.04G164700, Thecc.04G164900, Thecc.04G051600, Thecc.04G164600, Thecc.09G241200, Thecc.04G164800, Thecc.02G215100, Thecc.06G082300, Thecc.01G220800, Thecc.03G045400, Thecc.03G132700, Thecc.09G116200, Thecc.01G318300, Thecc.02G029700, Thecc.03G297300, Thecc.05G302800, Thecc.01G198400, Thecc.04G227800, Thecc.08G124800

This is the pathway oleate biosynthesis I (plants)

Identifier: PWY-5147
Synonyms: stearoyl-ACP desaturation pathway
Pathway class: Oleate Biosynthesis
Part of: superpathway of fatty acid biosynthesis II (plant)
Linked pathways: a stearoyl-[acp] -> stearate biosynthesis II (bacteria and plants)
Evidence in the reference record: computational

Summary (from the reference record of this pathway):
In most plants, the primary products of the fatty acid biosynthesis pathway (fatty acid elongation -- saturated) are palmitoyl-ACP (16:0-ACP) and stearoyl-ACP (18:0-ACP) which give rise to the two commonly found saturated fatty acids palmitate (16:0) and stearate (18:0) respectively. In addition to saturated fatty acids, plants also produce a large amount of unsaturated fatty acids such as 16:1, 16:2, 16:3, 18:1, 18:2, and 18:3. Stearoyl-ACP desaturase (a delta9 desaturase) is ubiquitous to plants. It introduces the first double bond to stearoyl-ACP in generating oleoyl-ACP (18:1-ACP) which gives rise to oleate (18:1), the most common mono-unsaturated fatty acid. After free oleate and palmitate have been incorporated into lipids, additional double bounds are inserted to give rise to 16:1, 16:2, 16:3, 18:2, and 18:3 unsaturated fatty acids (glycolipid desaturation, phospholipid desaturation).
